Organism: Onchocerca ochengi. Proteins placed by automatic annotation (unreviewed entries).

Sub-pathway: D-glyceraldehyde 3-phosphate and glycerone phosphate from D-glucose
Step 1 of 4: hexokinase (EC 2.7.1.1); glucokinase (EC 2.7.1.2). Genes: NOO_LOCUS5897 (A0A182ECV1), NOO_LOCUS7410 (A0A182EH36), NOO_LOCUS11418 (A0A182ETE3), NOO_LOCUS10628 (A0A3P7ME51)
  D-glucose + ATP = D-glucose 6-phosphate + ADP + H(+) [RHEA:17825]
  a D-hexose + ATP = a D-hexose 6-phosphate + ADP + H(+) [RHEA:22740]
  D-fructose + ATP = D-fructose 6-phosphate + ADP + H(+) [RHEA:16125]
Step 1 of 4: hexokinase (EC 2.7.1.1); glucokinase (EC 2.7.1.2); mannokinase (EC 2.7.1.7). Genes: NOO_LOCUS1002 (A0A182DZ92)
  D-glucose + ATP = D-glucose 6-phosphate + ADP + H(+) [RHEA:17825]
  a D-hexose + ATP = a D-hexose 6-phosphate + ADP + H(+) [RHEA:22740]
  D-fructose + ATP = D-fructose 6-phosphate + ADP + H(+) [RHEA:16125]
  D-mannose + ATP = D-mannose 6-phosphate + ADP + H(+) [RHEA:11028]
Step 2 of 4: glucose-6-phosphate isomerase (EC 5.3.1.9). Genes: pgi (NOO_LOCUS10185, A0A182EPX6), pgi (NOO_LOCUS10685, A0A3P7K9X3)
  alpha-D-glucose 6-phosphate = beta-D-fructose 6-phosphate [RHEA:11816]
Step 3 of 4: 6-phosphofructokinase (EC 2.7.1.11). Genes: NOO_LOCUS2335 (A0A182E2Y2), NOO_LOCUS6881 (A0A182EFL5), NOO_LOCUS10166 (A0A182EPV7), NOO_LOCUS10168 (A0A182EPV9), NOO_LOCUS10927 (A0A182ES09)
  beta-D-fructose 6-phosphate + ATP = beta-D-fructose 1,6-bisphosphate + ADP + H(+) [RHEA:16109]
Step 4 of 4: fructose-bisphosphate aldolase (EC 4.1.2.13). Genes: NOO_LOCUS7329 (A0A182EGV5), NOO_LOCUS10982 (A0A3P7K113)
  beta-D-fructose 1,6-bisphosphate = D-glyceraldehyde 3-phosphate + dihydroxyacetone phosphate [RHEA:14729]

Sub-pathway: D-glyceraldehyde 3-phosphate from glycerone phosphate
Step 1 of 1: triose-phosphate isomerase (EC 5.3.1.1). Genes: NOO_LOCUS1794 (A0A182E1F8)
  D-glyceraldehyde 3-phosphate = dihydroxyacetone phosphate [RHEA:18585]

Sub-pathway: pyruvate from D-glyceraldehyde 3-phosphate
Step 2 of 5: phosphoglycerate kinase (EC 2.7.2.3). Genes: NOO_LOCUS4320 (A0A182E8G5)
  (2R)-3-phosphoglycerate + ATP = (2R)-3-phospho-glyceroyl phosphate + ADP [RHEA:14801]
Step 3 of 5: phosphoglycerate mutase (2,3-diphosphoglycerate-dependent) (EC 5.4.2.11); phosphoglycerate mutase (2,3-diphosphoglycerate-independent) (EC 5.4.2.12). Genes: NOO_LOCUS3792 (A0A182E701)
  (2R)-2-phosphoglycerate = (2R)-3-phosphoglycerate [RHEA:15901]
Step 5 of 5: pyruvate kinase (EC 2.7.1.40). Genes: NOO_LOCUS7756 (A0A182EI30), NOO_LOCUS8676 (A0A182EKN8), NOO_LOCUS9194 (A0A182EM51), NOO_LOCUS10151 (A0A182EPU2)
  pyruvate + ATP = phosphoenolpyruvate + ADP + H(+) [RHEA:18157]

Not placed at a step:
Other members. Genes: fba (B2D1W9), NOO_LOCUS4257 (A0A182E8A3), NOO_LOCUS7559 (A0A182EHI4), NOO_LOCUS7755 (A0A182EI29), NOO_LOCUS10280 (A0A182EQ70), NOO_LOCUS12459 (A0A182EWB3), NOO_LOCUS12764 (A0A182EX65), NOO_LOCUS12588 (A0A3P7K6Q5)

Pathway: glycolysis (carbohydrate degradation) in Onchocerca ochengi.
